Regulation of Homotypic Cell-Cell Adhesion

Organism: Danio rerio
Source: Reactome R-DRE-9759476; GO: regulation of homotypic cell-cell adhesion (GO:0034110)

Inferred computationally, by protein orthology, from the curated human pathway; names of forms and residue numbers follow that pathway's proteins.

PMID: 9442870, 29195724, 22555008, 28268172, 20457565

Part of: Adherens junctions interactions
Child pathways:
- Regulation of Expression and Function of Type II Classical Cadherins
- Regulation of Expression and Function of Type I Classical Cadherins

Genes (sub-pathways included) (108): A0A0N4SUD2, A0A0R4IE41, A8E7N8, E7F5B9, E7FE07, F1QIJ6, F1QKS4, F1QQ43, LOC100002706, R4GE15, adam19b, adrm1, arhgap32a, banp, cdh1, cdh11, csnk2a2b, csnk2b, ctbp1, ctbp2a, ctnna1, ctnnb1, dad1, ddost, dnm2b, eed, ezh2, h2af1al, h2ax, h2ax1, h2az2a, h2az2b, hist1h2a10, hist1h2a3, hist1h2a4, hist1h2a6, hist2h2l, hist2h3ca1, hoxc8a, ilf3a, ilf3b, jupa, kmt5aa, mdm2, mogs, ost4, ostc, pcsk7, pomt1, pomt2, psma1, psma2a, psma2b, psma3, psma4, psma5, psma6a, psmb1, psmb13a, psmb2, psmb3, psmb5, psmb6, psmc1a, psmc2, psmc3, psmc4, psmc5, psmc6, psmd1, psmd11b, psmd12, psmd13, psmd14, psmd3, psmd6, psmd7, psmd8, rbbp4, rbbp7, rpn1, rpn2, rps27a, sec11a, si:ch1073-153i20.5, si:ch1073-159d7.11, si:ch1073-159d7.2, si:ch211-113a14.25, si:dkey-23a13.22, si:dkey-261m9.19, si:dkey-261m9.6, smarca4a, sp1, spcs1, spcs2, spcs3, stt3a, suz12b, tmem258, twist1b, uba52, ubc, vcla, zeb1b, zeb2b, zgc:173585, zgc:173587, zgc:194989